A KEGG organism pathway
Organism: Parazoarcus communis (Prokaryotes > Bacteria > Betaproteobacteria > Parazoarcus)
The steps and any description are KEGG's general ones. This genome's genes are matched to them by orthology.

Reactions
L-Tyrosine <=> 3-(4-Hydroxyphenyl)pyruvate. L-Tyrosine + 2-Oxoglutarate <=> 3-(4-Hydroxyphenyl)pyruvate + L-Glutamate (R00734, EC 2.6.1.57, 2.6.1.9). Catalysed by histidinol-phosphate aminotransferase: CEW83_00545, CEW83_10820; aromatic-amino-acid transaminase: CEW83_04055, CEW83_05630.
Prephenate => 3-(4-Hydroxyphenyl)pyruvate. Prephenate + NAD+ <=> 3-(4-Hydroxyphenyl)pyruvate + CO2 + NADH + H+ (R01728, EC 1.3.1.12). Catalysed by prephenate dehydrogenase: CEW83_00550.

Compounds on the reference map, across all species
L-Tyrosine; L-Proline; Prephenate; 3-(4-Hydroxyphenyl)pyruvate; Coumermycin A1; Novobiocin; Clorobiocin; 3-Dimethylallyl-4-hydroxyphenylpyruvate; 3-Dimethylallyl-4-hydroxymandelic acid; 3-Dimethylallyl-4-hydroxybenzoate; 3-Dimethylallyl-4-hydroxybenzaldehyde; 3-Dimethylallyl-beta-hydroxy-L-tyrosyl-[pcp]; L-Tyrosyl-[pcp]; beta-Hydroxy-L-tyrosyl-[pcp]; beta-Keto-L-tyrosyl-[pcp]; 2-Hydroxy-beta-keto-L-tyrosyl-[pcp]; 3-Amino-4,7-dihydroxycoumarin; 3-Amino-4,7-dihydroxy-8-chlorocoumarin; L-Prolyl-[pcp]; Chlorobiocic acid; Novclobiocin 105; Novclobiocin 104; Novobiocic acid; Demethyldecarbamoylnovobiocin; Decarbamoylnovobiocin; 3-Methylpyrrole-2,4-dicarboxylic acid; Coumermic acid; Coumermycin D; dTDP-5-dimethyl-L-lyxose; Pyrrole-2-carbonyl-[pcp]; 8-Demethylnovobiocic acid; 5-[[(4,7-Dihydroxy-2-oxo-2H-1-benzopyran-3-yl)amino]carbonyl]-4-methyl-1H-pyrrole-3-carboxylate

This pathway is Novobiocin biosynthesis - Parazoarcus communis.
KEGG pathway acom00401
Class: Metabolism > Biosynthesis of other secondary metabolites

Drugs
Coumermycin (USAN)

Related pathways
Arginine and proline metabolism; Phenylalanine, tyrosine and tryptophan biosynthesis; Polyketide sugar unit biosynthesis
